# Spliceosome - Malassezia japonica
KEGG pathway mjp03040
Organism: Malassezia japonica (Eukaryotes > Fungi > Basidiomycetes > Malasseziomycetes)
Projected from a reference pathway through KEGG orthologs, so not all of it need apply to this organism.
Only part of this genome's gene assignments is listed here.
Class: Genetic Information Processing > Transcription

After transcription, eukaryotic mRNA precursors contain protein-coding exons and noncoding introns. In the following splicing, introns are excised and exons are joined by a macromolecular complex, the spliceosome. The standard spliceosome is made up of five small nuclear ribonucleoproteins (snRNPs), U1, U2, U4, U5, and U6 snRNPs, and several spliceosome-associated proteins (SAPs). Spliceosomes are not a simple stable complex, but a dynamic family of particles that assemble on the mRNA precursor and help fold it into a conformation that allows transesterification to proceed. Various spliceosome forms (e.g. A-, B- and C-complexes) have been identified.

Genes
  HSS1 (85226592): heat shock 70kDa protein 1/6/8 [K03283]
  SSB1 (85227648): heat shock 70kDa protein 1/6/8 [K03283]
  SMD2 (85226787): small nuclear ribonucleoprotein D2 [K11096]
  MJAP1_003211 (85226862): small nuclear ribonucleoprotein E [K11097]
  MJAP1_004162 (85227813): small nuclear ribonucleoprotein F [K11098]
  MJAP1_002848 (85226499): U4/U6.U5 tri-snRNP-associated protein 1 [K11984]
  SUB2 (85223832): ATP-dependent RNA helicase UAP56/SUB2 [K12812; EC 5.6.2.7]
  PRP21 (85223933): splicing factor 3A subunit 1 [K12825]
  SNU13 (85227138): U4/U6 small nuclear ribonucleoprotein SNU13 [K12845]
  MNH1 (85225331): protein mago nashi [K12877]
  MJAP1_003475 (85227126): THO complex subunit 3 [K12880]
  cbc1 (85226958): nuclear cap-binding protein subunit 1 [K12882]
  FAL1 (85224514): ATP-dependent RNA helicase [K13025; EC 5.6.2.7]
